Uba7
Organism: Mus musculus (translated from human by orthology)
Identifier: Q9DBK7
Protein name: Ubiquitin-like modifier-activating enzyme 7

Regulation collected from pathway and interaction resources:
- Binding partners, no direction known: Isg15 [BioGRID, DIP, HINT, HPRD, HuRI, InnateDB, IntAct, Lit-BM-17, SPIKE; PMID 14976209, 17597759, 18356159, 20975683, 33961781, 34599178, 37553340, 38042859, 16169070, 16009940, 16189514, 25416956, 32296183, 16884686, 22693631]